Glycine, serine and threonine metabolism in Leifsonia xyli subsp cynodontis DSM 46306
Subsystem of EMBL GEMs Leifsonia xyli subsp cynodontis DSM 46306, a genome-scale metabolic model of Leifsonia xyli subsp cynodontis DSM 46306. It holds 4 reactions and 2 genes.
The model file names no subsystems; reactions are grouped by the subsystem or pathway that their identifiers have in BiGG, VMH, KEGG or MetaCyc, so a group may be only a fragment of its pathway.

1. Betaine-aldehyde dehydrogenase, EC 1.2.1.8
   Betaine aldehyde + H2O + Nicotinamide adenine dinucleotide -> Glycine betaine + 2 H+ + Nicotinamide adenine dinucleotide - reduced  (cytosol)
   Genes: WP_021754371.1

2. Betaine-homocysteine S-methyltransferase, EC 2.1.1.5
   Glycine betaine + L-Homocysteine -> L-Methionine + N,N-Dimethylglycine  (cytosol)

3. DMGDH
   Flavin adenine dinucleotide oxidized + H2O + N,N-Dimethylglycine <-> Flavin adenine dinucleotide reduced + Formaldehyde + Sarcosine  (cytosol)

4. Glycine-cleavage complex, EC 1.4.4.2
   Glycine + H+ + Lipoylprotein -> CO2 + S Aminomethyldihydrolipoylprotein  (cytosol)
   Genes: WP_021755401.1

Genes: WP_021754371.1, WP_021755401.1